Organism: Candidatus Tachikawaea gelatinosa. Proteins placed by automatic annotation (unreviewed entries).

Sub-pathway: L-homoserine from L-aspartate
Step 1 of 3: aspartate kinase (EC 2.7.2.4). Genes: lysC (TGUWTKB_6200, A0A090AMM1)
  L-aspartate + ATP = 4-phospho-L-aspartate + ADP [RHEA:23776]
Step 1 of 3: aspartate kinase (EC 2.7.2.4); homoserine dehydrogenase (EC 1.1.1.3). Genes: thrA (TGUWTKB_5640, A0A090ASD9)
  L-aspartate + ATP = 4-phospho-L-aspartate + ADP [RHEA:23776]
  L-homoserine + NAD(+) = L-aspartate 4-semialdehyde + NADH + H(+) [RHEA:15757]
  L-homoserine + NADP(+) = L-aspartate 4-semialdehyde + NADPH + H(+) [RHEA:15761]
Step 2 of 3: aspartate-semialdehyde dehydrogenase (EC 1.2.1.11). Genes: asd (TGUWTKB_2380, A0A090AQ61)
  L-aspartate 4-semialdehyde + phosphate + NADP(+) = 4-phospho-L-aspartate + NADPH + H(+) [RHEA:24284]

Sub-pathway: L-methionine from L-homocysteine (MetE route)
Step 1 of 1: 5-methyltetrahydropteroyltriglutamate--homocysteine S-methyltransferase (EC 2.1.1.14). Genes: metE (TGUWTKB_0190, A0A090APQ8)
  5-methyltetrahydropteroyltri-L-glutamate + L-homocysteine = tetrahydropteroyltri-L-glutamate + L-methionine [RHEA:21196]

Sub-pathway: O-succinyl-L-homoserine from L-homoserine
Step 1 of 1: homoserine O-succinyltransferase (EC 2.3.1.46). Genes: metA (TGUWTKB_3600, A0A090ALS1)
  L-homoserine + succinyl-CoA = O-succinyl-L-homoserine + CoA [RHEA:22008]

Pathway: L-methionine biosynthesis via de novo pathway (amino-acid biosynthesis) in Candidatus Tachikawaea gelatinosa.
